Lipid A biosynthesis in Roseimaritima ulvae UC8

Genome GCF_008065135.1 (Planctomycetota); 9 of 9 orthologous groups present.

- LpxA, Acyl-[acyl carrier protein]--UDP-N-acetylglucosamine O-acyltransferase (COG1043; EC 2.3.1.129): UC8_RS17700 (WP_068135146.1, 268 aa)
  a (3R)-hydroxyacyl-[ACP] + UDP-N-acetyl-alpha-D-glucosamine = a UDP-3-O-[(3R)-3-hydroxyacyl]-N-acetyl-alpha-D-glucosamine + holo-[ACP]
- LpxC, UDP-3-O-acyl-N-acetylglucosamine deacetylase (COG0774; EC 3.5.1.108): UC8_RS17695 (WP_068135141.1, 292 aa)
  a UDP-3-O-[(3R)-3-hydroxyacyl]-N-acetyl-alpha-D-glucosamine + H2O = a UDP-3-O-[(3R)-3-hydroxyacyl]-alpha-D-glucosamine + acetate
- LpxD, UDP-3-O-[3-hydroxymyristoyl] glucosamine N-acyltransferase (COG1044; EC 2.3.1.191): UC8_RS23050 (WP_068141776.1, 365 aa)
  a UDP-3-O-[(3R)-3-hydroxyacyl]-alpha-D-glucosamine + a (3R)-hydroxyacyl-[ACP] = a UDP-2-N,3-O-bis[(3R)-3-hydroxyacyl]-alpha-D-glucosamine + holo-[ACP] + H(+)
- LpxB, Lipid A disaccharide synthetase (COG0763; EC 2.4.1.182): UC8_RS03560 (WP_068142840.1, 393 aa)
  a lipid X + a UDP-2-N,3-O-bis[(3R)-3-hydroxyacyl]-alpha-D-glucosamine = a lipid A disaccharide + UDP + H(+)
- LpxK, Tetraacyldisaccharide-1-P 4'-kinase (Lipid A 4'-kinase) (COG1663; EC 2.7.1.130): UC8_RS28530 (WP_148080631.1, 354 aa)
  a lipid A disaccharide + ATP = a lipid IVA + ADP + H(+)
- KdsA, 3-deoxy-D-manno-octulosonic acid (KDO) 8-phosphate synthase (COG2877; EC 2.5.1.55): UC8_RS02170 (WP_068137403.1, 293 aa)
  D-arabinose 5-phosphate + phosphoenolpyruvate + H2O = 3-deoxy-alpha-D-manno-2-octulosonate-8-phosphate + phosphate
- KdsB, CMP-2-keto-3-deoxyoctulosonic acid synthetase (COG1212; EC 2.7.7.38): UC8_RS26460 (WP_068131387.1, 249 aa)
  3-deoxy-alpha-D-manno-oct-2-ulosonate + CTP = CMP-3-deoxy-beta-D-manno-octulosonate + diphosphate
- KdtA, 3-deoxy-D-manno-octulosonic-acid transferase (COG1519; EC 2.4.99.12;EC 2.4.99.13): UC8_RS18575 (WP_068135407.1, 434 aa)
  a lipid IVA + CMP-3-deoxy-beta-D-manno-octulosonate = an alpha-Kdo-(2->6)-lipid IVA + CMP + H(+); an alpha-Kdo-(2->6)-lipid IVA + CMP-3-deoxy-beta-D-manno-octulosonate = an alpha-Kdo-(2->4)-alpha-Kdo-(2->6)-lipid IVA + CMP + H(+)
- LpxP, Palmitoleoyl-ACP: Kdo2-lipid-IV acyltransferase (COG1560; EC 2.3.1.242): UC8_RS02055 (WP_068137351.1, 310 aa)
  (9Z)-hexadecenoyl-[ACP] + alpha-Kdo-(2->4)-alpha-Kdo-(2->6)-lipid IVA (E. coli) = (9Z)-hexadecenoyl-(Kdo)2-lipid IVA (E. coli) + holo-[ACP]
